Transferases: transferring alkyl or aryl groups, other than methyl groups (EC 2.5) in the metabolic network rhea_RICPR of Rickettsia prowazekii (strain Madrid E)

- hydroxymethylbilane synthase: hydroxymethylbilane + 4 NH4(+) <=> 4 porphobilinogen + H2O [generic compartment 1]. Genes: RP466. EC 2.5.1.61
- tRNA dimethylallyltransferase: adenosine(37) in tRNA + dimethylallyl diphosphate <=> N(6)-dimethylallyladenosine(37) in tRNA + diphosphate [generic compartment 1]. Genes: RP510. EC 2.5.1.75
- flavin prenyltransferase: dimethylallyl phosphate + FMNH2 <=> prenylated FMNH2 + phosphate [generic compartment 1]. Genes: RP541. EC 2.5.1.129
- phosphatidylglycerol--prolipoprotein diacylglyceryl transferase: L-cysteinyl-[prolipoprotein] + a 1,2-diacyl-sn-glycero-3-phospho-(1'-sn-glycerol) <=> an S-1,2-diacyl-sn-glyceryl-L-cysteinyl-[prolipoprotein] + sn-glycerol 1-phosphate [generic compartment 1]. Genes: RP046. EC 2.5.1.145
- heme o synthase: diphosphate + Fe(II)-heme o <=> (2E,6E)-farnesyl diphosphate + heme b + H2O [generic compartment 1]. Genes: RP346. EC 2.5.1.141
- UDP-N-acetylglucosamine 1-carboxyvinyltransferase: UDP-N-acetyl-alpha-D-glucosamine + phosphoenolpyruvate <=> UDP-N-acetyl-3-O-(1-carboxyvinyl)-alpha-D-glucosamine + phosphate [generic compartment 1]. Genes: RP579. EC 2.5.1.7
- 3-deoxy-8-phosphooctulonate synthase: D-arabinose 5-phosphate + phosphoenolpyruvate + H2O <=> 3-deoxy-alpha-D-manno-2-octulosonate-8-phosphate + phosphate [generic compartment 1]. Genes: RP062. EC 2.5.1.55
- methionine adenosyltransferase: diphosphate + S-adenosyl-L-methionine + phosphate <=> ATP + L-methionine + H2O [generic compartment 1]. Genes: RP777. EC 2.5.1.6
